Acetoin degradation in Oceaniovalibus guishaninsula JLT2003

Class: Ketone degradation. Proteins placed by automatic annotation (unreviewed entries).

Other members. Genes: OCGS_0806 (K2GRA0)
